LPS lipid A biosynthesis in Vibrio celticus

Class: Bacterial outer membrane biogenesis. Proteins placed by automatic annotation (unreviewed entries).

Member: UDP-N-acetylglucosamine diphosphorylase (EC 2.7.7.23); glucosamine-1-phosphate N-acetyltransferase (EC 2.3.1.157). Genes: glmU (VCE7224_02988, A0A1C3JGC4)
  N-acetyl-alpha-D-glucosamine 1-phosphate + UTP + H(+) = UDP-N-acetyl-alpha-D-glucosamine + diphosphate [RHEA:13509]
  alpha-D-glucosamine 1-phosphate + acetyl-CoA = N-acetyl-alpha-D-glucosamine 1-phosphate + CoA + H(+) [RHEA:13725]
Member: UDP-3-O-(3-hydroxymyristoyl)glucosamine N-acyltransferase (EC 2.3.1.191). Genes: lpxD (VCE7224_00162, A0A1C3J8R2)
  a UDP-3-O-[(3R)-3-hydroxyacyl]-alpha-D-glucosamine + a (3R)-hydroxyacyl-[ACP] = a UDP-2-N,3-O-bis[(3R)-3-hydroxyacyl]-alpha-D-glucosamine + holo-[ACP] + H(+) [RHEA:53836]
Member: lipid-A-disaccharide synthase (EC 2.4.1.182). Genes: lpxB (VCE7224_00165, A0A1C3J8H3)
  a lipid X + a UDP-2-N,3-O-bis[(3R)-3-hydroxyacyl]-alpha-D-glucosamine = a lipid A disaccharide + UDP + H(+) [RHEA:67828]
